# Lipid metabolism > fatty acid biosynthesis > plastidial fatty acid synthase (ptFAS) system > ketoacyl-ACP reductase (KAR)

Organism: Brassica oleracea
Source: MapMan bin assignment (PLAZA 5.0)

Genes assigned to this bin (3):
- BolC3t19643H
- BolC7t42312H
- BolC5t31308H

Identifier: 5.1.4.4
Parent bin: Lipid metabolism > fatty acid biosynthesis > plastidial fatty acid synthase (ptFAS) system
